Organism: Companilactobacillus zhachilii. Proteins placed by automatic annotation (unreviewed entries).

Sub-pathway: XMP from xanthine
Step 1 of 1: xanthine phosphoribosyltransferase (EC 2.4.2.22). Genes: xpt (D1B17_09840, A0A386PWL5)
  XMP + diphosphate = xanthine + 5-phospho-alpha-D-ribose 1-diphosphate [RHEA:10800]

Pathway: XMP biosynthesis via salvage pathway (purine metabolism) in Companilactobacillus zhachilii.
